IMP biosynthesis via de novo pathway in Caulobacter vibrioides OR37

Class: Purine metabolism. Proteins placed by automatic annotation (unreviewed entries).

Sub-pathway: IMP from 5-formamido-1-(5-phospho-D-ribosyl)imidazole-4-carboxamide
Step 1 of 1: IMP cyclohydrolase (EC 3.5.4.10); phosphoribosylaminoimidazolecarboxamide formyltransferase (EC 2.1.2.3). Genes: purH (OR37_03141, R0EIK5)
  IMP + H2O = 5-formamido-1-(5-phospho-D-ribosyl)imidazole-4-carboxamide [RHEA:18445]
  (6R)-10-formyltetrahydrofolate + 5-amino-1-(5-phospho-beta-D-ribosyl)imidazole-4-carboxamide = 5-formamido-1-(5-phospho-D-ribosyl)imidazole-4-carboxamide + (6S)-5,6,7,8-tetrahydrofolate [RHEA:22192]

Sub-pathway: N(1)-(5-phospho-D-ribosyl)glycinamide from 5-phospho-alpha-D-ribose 1-diphosphate
Step 1 of 2: amidophosphoribosyltransferase (EC 2.4.2.14). Genes: purF (OR37_00053, R0ERB1)
  5-phospho-beta-D-ribosylamine + L-glutamate + diphosphate = 5-phospho-alpha-D-ribose 1-diphosphate + L-glutamine + H2O [RHEA:14905]
Step 2 of 2: phosphoribosylamine--glycine ligase (EC 6.3.4.13). Genes: purD (OR37_00629, R0D4K1)
  5-phospho-beta-D-ribosylamine + glycine + ATP = N(1)-(5-phospho-beta-D-ribosyl)glycinamide + ADP + phosphate + H(+) [RHEA:17453]

Sub-pathway: N(2)-formyl-N(1)-(5-phospho-D-ribosyl)glycinamide from N(1)-(5-phospho-D-ribosyl)glycinamide (10-formyl THF route)
Step 1 of 1: phosphoribosylglycinamide formyltransferase 1 (EC 2.1.2.2). Genes: purN (OR37_00092, R0D4T6)
  N(1)-(5-phospho-beta-D-ribosyl)glycinamide + (6R)-10-formyltetrahydrofolate = N(2)-formyl-N(1)-(5-phospho-beta-D-ribosyl)glycinamide + (6S)-5,6,7,8-tetrahydrofolate + H(+) [RHEA:15053]

Sub-pathway: 5-amino-1-(5-phospho-D-ribosyl)imidazole from N(2)-formyl-N(1)-(5-phospho-D-ribosyl)glycinamide
Step 1 of 2: phosphoribosylformylglycinamidine synthase (EC 6.3.5.3). Genes: purS (OR37_02134, R0EIR6), purL (OR37_02122, R0EL92)
  N(2)-formyl-N(1)-(5-phospho-beta-D-ribosyl)glycinamide + L-glutamine + ATP + H2O = 2-formamido-N(1)-(5-O-phospho-beta-D-ribosyl)acetamidine + L-glutamate + ADP + phosphate + H(+) [RHEA:17129]
Step 1 of 2: phosphoribosylformylglycinamidine synthase (EC 6.3.5.3); glutaminase (EC 3.5.1.2). Genes: purQ (OR37_02129, R0EIR0)
  N(2)-formyl-N(1)-(5-phospho-beta-D-ribosyl)glycinamide + L-glutamine + ATP + H2O = 2-formamido-N(1)-(5-O-phospho-beta-D-ribosyl)acetamidine + L-glutamate + ADP + phosphate + H(+) [RHEA:17129]
  L-glutamine + H2O = L-glutamate + NH4(+) [RHEA:15889]
Step 2 of 2: phosphoribosylformylglycinamidine cyclo-ligase (EC 6.3.3.1). Genes: purM (OR37_00093, R0ERG6)
  2-formamido-N(1)-(5-O-phospho-beta-D-ribosyl)acetamidine + ATP = 5-amino-1-(5-phospho-beta-D-ribosyl)imidazole + ADP + phosphate + H(+) [RHEA:23032]

Sub-pathway: 5-amino-1-(5-phospho-D-ribosyl)imidazole-4-carboxylate from 5-amino-1-(5-phospho-D-ribosyl)imidazole (N5-CAIR route)
Step 1 of 2: 5-(carboxyamino)imidazole ribonucleotide synthase (EC 6.3.4.18). Genes: purK (OR37_00937, R0EQ66)
  5-amino-1-(5-phospho-beta-D-ribosyl)imidazole + hydrogencarbonate + ATP = 5-carboxyamino-1-(5-phospho-D-ribosyl)imidazole + ADP + phosphate + 2 H(+) [RHEA:19317]
Step 2 of 2: 5-(carboxyamino)imidazole ribonucleotide mutase (EC 5.4.99.18). Genes: purE (OR37_00938, R0ECJ6)
  5-carboxyamino-1-(5-phospho-D-ribosyl)imidazole + H(+) = 5-amino-1-(5-phospho-D-ribosyl)imidazole-4-carboxylate [RHEA:13193]

Sub-pathway: 5-amino-1-(5-phospho-D-ribosyl)imidazole-4-carboxamide from 5-amino-1-(5-phospho-D-ribosyl)imidazole-4-carboxylate
Step 1 of 2: phosphoribosylaminoimidazolesuccinocarboxamide synthase (EC 6.3.2.6). Genes: purC (OR37_02135, R0D075)
  5-amino-1-(5-phospho-D-ribosyl)imidazole-4-carboxylate + L-aspartate + ATP = (2S)-2-[5-amino-1-(5-phospho-beta-D-ribosyl)imidazole-4-carboxamido]succinate + ADP + phosphate + 2 H(+) [RHEA:22628]
Step 2 of 2: adenylosuccinate lyase (EC 4.3.2.2). Genes: OR37_02141 (R0CZL0)
  N(6)-(1,2-dicarboxyethyl)-AMP = fumarate + AMP [RHEA:16853]
  (2S)-2-[5-amino-1-(5-phospho-beta-D-ribosyl)imidazole-4-carboxamido]succinate = 5-amino-1-(5-phospho-beta-D-ribosyl)imidazole-4-carboxamide + fumarate [RHEA:23920]

Sub-pathway: formate from 10-formyl-5,6,7,8-tetrahydrofolate
Step 1 of 1: formyltetrahydrofolate deformylase (EC 3.5.1.10). Genes: purU (OR37_01313, R0ENX8)
  (6R)-10-formyltetrahydrofolate + H2O = (6S)-5,6,7,8-tetrahydrofolate + formate + H(+) [RHEA:19833]
